Mismatch repair - Alkaliphilus oremlandii
KEGG pathway aoe03430
Organism: Alkaliphilus oremlandii (Prokaryotes > Bacteria > Clostridia > Alkaliphilus)
The steps and any description are KEGG's general ones. This genome's genes are matched to them by orthology.
Class: Genetic Information Processing > Replication and repair

DNA mismatch repair (MMR) is a highly conserved biological pathway that plays a key role in maintaining genomic stability. MMR corrects DNA mismatches generated during DNA replication, thereby preventing mutations from becoming permanent in dividing cells. MMR also suppresses homologous recombination and was recently shown to play a role in DNA damage signaling. Defects in MMR are associated with genome-wide instability, predisposition to certain types of cancer including HNPCC, resistance to certain chemotherapeutic agents, and abnormalities in meiosis and sterility in mammalian systems. The Escherichia coli MMR pathway has been extensively studied and is well characterized. In E. coli, the mismatch-activated MutS-MutL-ATP complex licenses MutH to incise the nearest unmethylated GATC sequence. UvrD and an exonuclease generate a gap. This gap is filled by pol III and DNA ligase. The GATC sites are then methylated by Dam. Several human MMR proteins have been identified based on their homology to E. coli MMR proteins. These include human homologs of MutS and MutL. Although E. coli MutS and MutL proteins are homodimers, human MutS and MutL homologs are heterodimers. The role of hemimethylated dGATC sites as a signal for strand discrimination is not conserved from E. coli to human. Human MMR is presumed to be nick-directed in vivo, and is thought to discriminate daughter and template strands using a strand-specific nick.

Genes:
* Clos_1554: DNA mismatch repair protein MutS [K03555]
* Clos_1836: MutS2 family protein [K07456]
* Clos_0420: DNA mismatch repair protein MutS domain protein [K07456]
* Clos_2699: DNA mismatch repair protein MutS domain protein [K07456]
* Clos_1553: DNA mismatch repair protein MutL [K03572]
* Clos_0549: ATP-dependent DNA helicase PcrA [K03657; EC 5.6.2.4]
* Clos_1817: UvrD/REP helicase [K03657; EC 5.6.2.4]
* Clos_0691: UvrD/REP helicase [K03657; EC 5.6.2.4]
* Clos_1611: exodeoxyribonuclease VII, large subunit [K03601; EC 3.1.11.6]
* Clos_1610: exodeoxyribonuclease VII, small subunit [K03602; EC 3.1.11.6]
* Clos_1716: single-stranded-DNA-specific exonuclease RecJ [K07462; EC 3.1.-.-]
* Clos_1881: single-strand binding protein [K03111]
* Clos_0036: single-strand binding protein [K03111]
* Clos_0583: DNA polymerase III, alpha subunit [K02337; EC 2.7.7.7]
* Clos_1523: DNA polymerase III, alpha subunit [K03763; EC 2.7.7.7]
* Clos_0002: DNA polymerase III, beta subunit [K02338; EC 2.7.7.7]
* Clos_2856: DNA polymerase III, subunits gamma and tau [K02343; EC 2.7.7.7]
* Clos_1224: DNA polymerase III, delta subunit [K02340; EC 2.7.7.7]
* Clos_0062: DNA polymerase III, delta prime subunit [K02341; EC 2.7.7.7]
* Clos_0550: DNA ligase, NAD-dependent [K01972; EC 6.5.1.2]
